One subsystem of AGORA2 Cohnella laeviribosi DSM 21336, a genome-scale metabolic model of Cohnella laeviribosi DSM 21336, version 2.01: 27 reactions and 34 genes.

1. 5-deoxyadenosine nuclosidase
   5-Deoxyadenosine + H2O => 5-deoxyribose + Adenine  (cytosol)

2. acetylornithine transaminase, EC 2.6.1.11
   N(2)-acetyl-L-ornithine + 2-Oxoglutarate <=> 2-acetamido-5-oxopentanoate + L-glutamate  (cytosol)
   Genes: F560_RS0108495

3. glutamate 5-kinase, EC 2.7.2.11
   ATP + L-glutamate => ADP + L-Glutamate 5-phosphate  (cytosol)
   Genes: F560_RS0100945

4. Glutamate-5-semialdehyde dehydrogenase, reversible, EC 1.2.1.41
   L-Glutamate 5-phosphate + H+ + NADPH <=> L-Glutamate 5-semialdehyde + NADP+ + phosphate  (cytosol)
   Genes: F560_RS0100940

5. ornithine transacetylase, EC 2.3.1.35
   N(2)-acetyl-L-ornithine + L-glutamate <=> N-acetyl-L-glutamate(2-) + Ornithine  (cytosol)
   Genes: F560_RS0108505

6. acetylglutamate kinase, EC 2.7.2.8
   N-acetyl-L-glutamate(2-) + ATP => N-acetyl-L-gamma-glutamyl phosphate(3-) + ADP  (cytosol)
   Genes: F560_RS0108500

7. ornithine cyclodeaminase, EC 4.3.1.12
   Ornithine => Ammonium + L-proline  (cytosol)
   Genes: F560_RS0112105

8. L-ProlineNADP+ 5-oxidoreductase, EC 1.5.1.2
   NADP+ + L-proline <=> 1-Pyrroline-5-carboxylate + 2 H+ + NADPH  (cytosol)
   Genes: F560_RS0100935

9. L-Proline,2-oxoglutarate:oxygen oxidoreductase (4-hydroxylating), EC 1.14.11.2
   2-Oxoglutarate + O2 + L-proline => trans-4-hydroxy-L-proline + CO2 + Succinate  (cytosol)
   Genes: F560_RS25415

10. L-ProlineNAD+ 5-Oxidoreductase, EC 1.5.1.2, 1.5.99.8
   NAD+ + L-proline => 1-Pyrroline-5-carboxylate + 2 H+ + NADH  (cytosol)
   Genes: F560_RS0100935

11. Adenosylmethionine Decarboxylase, EC 4.1.1.50
   S-Adenosyl-L-methionine + H+ => S-Adenosylmethioninamine + CO2  (cytosol)
   Genes: F560_RS0113510 or F560_RS0103700

12. allophanate hydrolase, EC 3.5.1.54
   Allophanate + H2O + 3 H+ => 2 CO2 + 2 Ammonium  (cytosol)
   Genes: F560_RS0117980 or (F560_RS0117905 and F560_RS0117910)

13. amidase, EC 3.5.1.4
   4-Guanidinobutanamide + H2O => 4-Guanidinobutanoate + Ammonium  (cytosol)
   Genes: F560_RS0113015 or F560_RS0100955

14. amidase, EC 3.5.1.4
   H2O + 2-Phenylacetamide => Ammonium + phenylacetate  (cytosol)
   Genes: F560_RS0113015 or F560_RS0100955

15. amidase, EC 3.5.1.4
   Acetamide + H2O => Acetate + Ammonium  (cytosol)
   Genes: F560_RS0113015 or F560_RS0100955

16. amidase, EC 3.5.1.4
   Acrylamide + H2O => acrylate + Ammonium  (cytosol)
   Genes: F560_RS0113015 or F560_RS0100955

17. arginine decarboxylase, EC 4.1.1.19
   L-arginine + H+ => agmatinium(2+) + CO2  (cytosol)
   Genes: F560_RS0107615

18. agmatinase, EC 3.5.3.11
   agmatinium(2+) + H2O => Putrescine + Urea  (cytosol)
   Genes: F560_RS0112265

19. urease, EC 3.5.1.5
   H2O + 2 H+ + Urea => CO2 + 2 Ammonium  (cytosol)
   Genes: (F560_RS0117425 and F560_RS0117415 and F560_RS0117420) or (F560_RS0117440 and unknown gene and F560_RS0117430 and F560_RS0117435)

20. L-Erythro-4-Hydroxyglutamate:2-Oxoglutarate Aminotransferase, EC 2.6.1.1
   2-Oxoglutarate + erythro-4-hydroxy-L-glutamate(1-) => 4-hydroxy-2-oxoglutarate(2-) + L-glutamate  (cytosol)
   Genes: F560_RS0107185 or F560_RS0101530 or F560_RS0107150 or F560_RS0103510 or F560_RS0104885

21. 2-dehydro-3-deoxy-phosphogluconate aldolase, EC 4.1.2.14
   4-hydroxy-2-oxoglutarate(2-) <=> glyoxylate + Pyruvate  (cytosol)
   Genes: F560_RS0104995 and F560_RS0104995

22. methylthioadenosine nucleosidase, EC 3.2.2.16
   5-Methylthioadenosine + H2O => 5-Methylthio-D-ribose + Adenine  (cytosol)
   Genes: F560_RS0117620 and F560_RS0117620

23. 5-methylthioribose kinase, EC 2.7.1.100
   5-Methylthio-D-ribose + ATP => 5-Methylthio-5-deoxy-D-ribose 1-phosphate + ADP + H+  (cytosol)
   Genes: F560_RS0113880

24. 5-Methylthioribose-1-Phosphate Isomerase, EC 5.3.1.23
   5-Methylthio-5-deoxy-D-ribose 1-phosphate <=> 5-Methylthio-5-deoxy-D-ribulose 1-phosphate  (cytosol)
   Genes: F560_RS0113885

25. 5-Methylthio-5-Deoxy-D-Ribulose 1-Phosphate Dehydratase, EC 4.2.1.109
   5-Methylthio-5-deoxy-D-ribulose 1-phosphate => 2,3-diketo-5-methylthio-1-phosphopentane + H2O  (cytosol)
   Genes: F560_RS0100920

26. Nitric Oxide Synthase (Intermediate Forming), EC 1.14.13.39
   L-arginine + H+ + NADPH + O2 => H2O + NADP+ + N-(omega)-Hydroxyarginine  (cytosol)
   Genes: F560_RS0107125

27. N-(omega)-Hydroxyarginine,NADPH:oxygen oxidoreductase (nitric-oxide-forming), EC 1.14.13.165
   NADPH + 2 N-(omega)-Hydroxyarginine + 2 O2 => 2 L-citrulline + 2 H2O + H+ + NADP+ + 2 Nitric oxide  (cytosol)
   Genes: F560_RS0107125

Subsystem: Arginine and proline metabolism